Chromatin organisation > post-translational histone modification > histone acetylation
Coffea canephora, MapMan bin assignment (PLAZA 5.0)

Identifier: 12.3.1
Parent bin: Chromatin organisation > post-translational histone modification
Child terms with annotated genes: Chromatin organisation > post-translational histone modification > histone acetylation > NuA4 histone acetyltransferase complex (18); Chromatin organisation > post-translational histone modification > histone acetylation > histone acetyltransferase (HAC/HPCAT) (2)

Chromatin organisation > post-translational histone modification > histone acetylation > NuA4 histone acetyltransferase complex (18):
- Cc11_g12110
- Cc07_g06470
- Cc02_g16780
- Cc01_g16950
- Cc07_g10710
- Cc00_g05140
- Cc07_g07250
- Cc03_g05510
- Cc10_g05170
- Cc11_g12100
- Cc04_g08910
- Cc06_g15350
- Cc06_g07960
- Cc03_g07050
- Cc01_g21680
- Cc02_g36820
- Cc00_g26590
- Cc01_g11170

Chromatin organisation > post-translational histone modification > histone acetylation > histone acetyltransferase (HAC/HPCAT) (2):
- Cc11_g00260
- Cc07_g05030
